Carotenoid biosynthesis in Petasospora fabianii
Subsystem of Cyberlindnera_fabianii (ruokokoski/metabolic-NN), a genome-scale metabolic model of Petasospora fabianii. It holds 6 reactions and 7 genes.
The model file names no subsystems; reactions are grouped by the subsystem or pathway that their identifiers have in BiGG, VMH, KEGG or MetaCyc, so a group may be only a fragment of its pathway.

reaction | equation | compartment | EC | gene rule | PMID
15-cis-phytoene:acceptor oxidoreductase (1.3.99.28|1.3.99.29|1.3.99.30|1.3.99.31) | 2 ferricytochrome c + 15-cis-phytoene → 2 ferrocytochrome c + all-trans-phytofluene | cytosol | 1.3.99.28, 1.3.99.29, 1.3.99.30, 1.3.99.31 | A0A061AV94 or A0A061B8Y0 | -
15-cis-phytoene:acceptor oxidoreductase (1.3.99.28|1.3.99.29|1.3.99.30|1.3.99.31|1.3.5.5) | 2 ferricytochrome c + all-trans-phytofluene → 2 ferrocytochrome c + all-trans-zeta-carotene | cytosol | 1.3.99.28, 1.3.99.29, 1.3.99.30, 1.3.99.31, 1.3.5.5 | A0A061AMM6 or A0A1V2LE60 or A0A061AV94 or A0A061B8Y0 | -
zeta-Carotene, hydrogen-donor:oxygen oxidoreductase (1.3.5.6|1.3.99.26|1.3.99.28|1.3.99.30|1.3.99.31) | 2 ferricytochrome c + all-trans-zeta-carotene → 2 ferrocytochrome c + neurosporene | cytosol | 1.3.5.6, 1.3.99.26, 1.3.99.28, 1.3.99.30, 1.3.99.31 | A0A061BAA3 or A0A1V2L1L1 or A0A1V2L2C9 | -
Neurosporene, hydrogen-donor:oxygen oxidoreductase (1.3.5.6|1.3.99.26|1.3.99.30|1.3.99.31) | 2 ferricytochrome c + neurosporene → lycopene + 2 ferrocytochrome c | cytosol | 1.3.5.6, 1.3.99.26, 1.3.99.30, 1.3.99.31 | A0A061BAA3 or A0A1V2L1L1 or A0A1V2L2C9 | -
carotenoid beta-end group lyase (decyclizing) (5.5.1.19) | lycopene → gamma-carotene | cytosol | 5.5.1.19 | - | -
carotenoid beta-end group lyase (decyclizing) (5.5.1.19) | gamma-carotene → beta-Carotene | cytosol | 5.5.1.19 | - | -